Organism: Panicum virgatum
Source: PlantRegMap (part 10 of 13)

Genes with the motif in their promoter, continued:
Pavir.7NG286600, Pavir.7NG288100, Pavir.7NG288700, Pavir.7NG288800, Pavir.7NG289200, Pavir.7NG289300, Pavir.7NG289600, Pavir.7NG290200, Pavir.7NG290400, Pavir.7NG291400, Pavir.7NG292000, Pavir.7NG292600, Pavir.7NG292900, Pavir.7NG293900, Pavir.7NG294100, Pavir.7NG295100, Pavir.7NG296100, Pavir.7NG298000, Pavir.7NG298500, Pavir.7NG299100, Pavir.7NG299200, Pavir.7NG299900, Pavir.7NG301500, Pavir.7NG301800, Pavir.7NG302000,
Pavir.7NG303400, Pavir.7NG303800, Pavir.7NG305400, Pavir.7NG306300, Pavir.7NG306600, Pavir.7NG307000, Pavir.7NG308300, Pavir.7NG308500, Pavir.7NG308800, Pavir.7NG308900, Pavir.7NG309400, Pavir.7NG309800, Pavir.7NG309900, Pavir.7NG311200, Pavir.7NG312200, Pavir.7NG312300, Pavir.7NG314100, Pavir.7NG315800, Pavir.7NG315900, Pavir.7NG316900, Pavir.7NG317700, Pavir.7NG317900, Pavir.7NG318100, Pavir.7NG318800, Pavir.7NG318900,
Pavir.7NG320300, Pavir.7NG321000, Pavir.7NG321500, Pavir.7NG321700, Pavir.7NG321800, Pavir.7NG322200, Pavir.7NG322600, Pavir.7NG322700, Pavir.7NG322900, Pavir.7NG323000, Pavir.7NG323800, Pavir.7NG324500, Pavir.7NG324900, Pavir.7NG326000, Pavir.7NG326300, Pavir.7NG326600, Pavir.7NG326800, Pavir.7NG327500, Pavir.7NG327800, Pavir.7NG328000, Pavir.7NG328100, Pavir.7NG328200, Pavir.7NG329000, Pavir.7NG330200, Pavir.7NG330300,
Pavir.7NG330500, Pavir.7NG330700, Pavir.7NG331800, Pavir.7NG332000, Pavir.7NG332100, Pavir.7NG332600, Pavir.7NG332700, Pavir.7NG333300, Pavir.7NG333400, Pavir.7NG333700, Pavir.7NG334800, Pavir.7NG335200, Pavir.7NG335300, Pavir.7NG336300, Pavir.7NG336600, Pavir.7NG336800, Pavir.7NG336900, Pavir.7NG337000, Pavir.7NG337500, Pavir.7NG337800, Pavir.7NG337900, Pavir.7NG338400, Pavir.7NG338500, Pavir.7NG338600, Pavir.7NG339000,
Pavir.7NG339500, Pavir.7NG340000, Pavir.7NG340500, Pavir.7NG340600, Pavir.7NG342300, Pavir.7NG342500, Pavir.7NG343500, Pavir.7NG344200, Pavir.7NG344900, Pavir.7NG345400, Pavir.7NG345500, Pavir.7NG345700, Pavir.7NG346000, Pavir.7NG346100, Pavir.7NG346400, Pavir.7NG348100, Pavir.7NG348400, Pavir.7NG348500, Pavir.7NG348600, Pavir.7NG349300, Pavir.7NG349500, Pavir.7NG350000, Pavir.7NG350800, Pavir.7NG351000, Pavir.7NG351200,
Pavir.7NG352500, Pavir.7NG352700, Pavir.7NG353500, Pavir.7NG354900, Pavir.7NG355000, Pavir.7NG355300, Pavir.7NG355700, Pavir.7NG355900, Pavir.7NG356000, Pavir.7NG356100, Pavir.7NG356200, Pavir.7NG357100, Pavir.7NG357600, Pavir.7NG357800, Pavir.7NG358800, Pavir.7NG359200, Pavir.7NG360000, Pavir.7NG360200, Pavir.7NG360400, Pavir.7NG361300, Pavir.7NG361700, Pavir.7NG361800, Pavir.7NG361900, Pavir.7NG362600, Pavir.7NG362900,
Pavir.7NG363000, Pavir.7NG363200, Pavir.7NG363300, Pavir.7NG363400, Pavir.7NG363500, Pavir.7NG363700, Pavir.7NG363900, Pavir.7NG364100, Pavir.7NG364400, Pavir.7NG365100, Pavir.7NG365400, Pavir.7NG365500, Pavir.7NG366400, Pavir.7NG367400, Pavir.7NG367500, Pavir.7NG367600, Pavir.7NG369600, Pavir.7NG369900, Pavir.7NG370500, Pavir.7NG370600, Pavir.7NG370900, Pavir.7NG371300, Pavir.7NG372000, Pavir.7NG372800, Pavir.7NG372900,
Pavir.7NG373200, Pavir.7NG375600, Pavir.7NG376300, Pavir.7NG376700, Pavir.7NG376800, Pavir.7NG377100, Pavir.7NG377500, Pavir.7NG379400, Pavir.7NG379600, Pavir.7NG379800, Pavir.7NG380200, Pavir.7NG380600, Pavir.7NG380700, Pavir.7NG381200, Pavir.7NG381500, Pavir.7NG382100, Pavir.7NG382500, Pavir.7NG383100, Pavir.7NG383400, Pavir.7NG383700, Pavir.7NG383900, Pavir.7NG384400, Pavir.7NG385200, Pavir.7NG386000, Pavir.7NG386400,
Pavir.7NG387300, Pavir.7NG387600, Pavir.7NG388500, Pavir.7NG389300, Pavir.7NG390400, Pavir.7NG391500, Pavir.7NG391600, Pavir.7NG392000, Pavir.7NG392200, Pavir.7NG392300, Pavir.7NG392900, Pavir.7NG393300, Pavir.7NG394100, Pavir.7NG394200, Pavir.7NG394500, Pavir.7NG395600, Pavir.7NG395700, Pavir.7NG395900, Pavir.7NG396100, Pavir.7NG397000, Pavir.7NG397200, Pavir.7NG397300, Pavir.7NG397900, Pavir.7NG398300, Pavir.7NG398600,
Pavir.7NG398800, Pavir.7NG398900, Pavir.7NG399100, Pavir.7NG399300, Pavir.7NG399500, Pavir.7NG399600, Pavir.7NG399700, Pavir.7NG400300, Pavir.7NG400700, Pavir.7NG401300, Pavir.7NG401400, Pavir.7NG402800, Pavir.7NG403700, Pavir.7NG403800, Pavir.7NG404000, Pavir.7NG404100, Pavir.7NG404400, Pavir.7NG404500, Pavir.7NG404600, Pavir.7NG404800, Pavir.7NG404900, Pavir.7NG405500, Pavir.7NG406200, Pavir.7NG406600, Pavir.7NG407500,
Pavir.7NG408400, Pavir.7NG408600, Pavir.7NG408800, Pavir.7NG409400, Pavir.7NG409500, Pavir.7NG410300, Pavir.7NG410800, Pavir.7NG410900, Pavir.7NG411400, Pavir.7NG412500, Pavir.7NG413100, Pavir.7NG413400, Pavir.7NG413600, Pavir.7NG413700, Pavir.7NG413800, Pavir.7NG414800, Pavir.7NG414900, Pavir.7NG415200, Pavir.7NG416700, Pavir.7NG416900, Pavir.7NG417200, Pavir.7NG418400, Pavir.7NG419000, Pavir.7NG419100, Pavir.7NG419200,
Pavir.7NG419400, Pavir.7NG419500, Pavir.7NG420400, Pavir.7NG420700, Pavir.7NG421700, Pavir.7NG422700, Pavir.7NG423500, Pavir.7NG423700, Pavir.7NG423800, Pavir.7NG424600, Pavir.7NG425200, Pavir.7NG425800, Pavir.7NG426000, Pavir.7NG426500, Pavir.7NG426600, Pavir.7NG426700, Pavir.7NG427200, Pavir.7NG429100, Pavir.7NG429200, Pavir.7NG429800, Pavir.7NG429900, Pavir.7NG430000, Pavir.7NG430200, Pavir.7NG430600, Pavir.7NG431100,
Pavir.7NG432100, Pavir.7NG433100, Pavir.7NG433400, Pavir.7NG433500, Pavir.7NG434600, Pavir.7NG435500, Pavir.7NG436500, Pavir.7NG436600, Pavir.7NG436700, Pavir.7NG437400, Pavir.7NG437800, Pavir.7NG438100, Pavir.7NG439200, Pavir.7NG439700, Pavir.7NG440200, Pavir.7NG440500, Pavir.7NG440800, Pavir.7NG441800, Pavir.7NG442300, Pavir.7NG442500, Pavir.7NG443200, Pavir.7NG444000, Pavir.7NG444700, Pavir.7NG445300, Pavir.7NG445400,
Pavir.7NG445500, Pavir.7NG446100, Pavir.7NG447200, Pavir.7NG447400, Pavir.7NG448200, Pavir.7NG448300, Pavir.7NG448500, Pavir.8KG000200, Pavir.8KG000700, Pavir.8KG000800, Pavir.8KG000900, Pavir.8KG002300, Pavir.8KG002500, Pavir.8KG002800, Pavir.8KG003400, Pavir.8KG004100, Pavir.8KG004600, Pavir.8KG005700, Pavir.8KG005800, Pavir.8KG006800, Pavir.8KG007100, Pavir.8KG008200, Pavir.8KG008800, Pavir.8KG009200, Pavir.8KG009400,
Pavir.8KG009500, Pavir.8KG010000, Pavir.8KG010400, Pavir.8KG010600, Pavir.8KG012400, Pavir.8KG012600, Pavir.8KG014000, Pavir.8KG014100, Pavir.8KG014200, Pavir.8KG014500, Pavir.8KG014600, Pavir.8KG014800, Pavir.8KG015000, Pavir.8KG015300, Pavir.8KG015500, Pavir.8KG015700, Pavir.8KG016300, Pavir.8KG017500, Pavir.8KG017600, Pavir.8KG018700, Pavir.8KG019300, Pavir.8KG020700, Pavir.8KG021500, Pavir.8KG021800, Pavir.8KG023000,
Pavir.8KG023200, Pavir.8KG023600, Pavir.8KG024900, Pavir.8KG025300, Pavir.8KG026100, Pavir.8KG026300, Pavir.8KG026400, Pavir.8KG026700, Pavir.8KG026900, Pavir.8KG027400, Pavir.8KG027700, Pavir.8KG027900, Pavir.8KG028200, Pavir.8KG028300, Pavir.8KG028500, Pavir.8KG028600, Pavir.8KG028700, Pavir.8KG029700, Pavir.8KG030300, Pavir.8KG030500, Pavir.8KG030700, Pavir.8KG031300, Pavir.8KG031400, Pavir.8KG031500, Pavir.8KG032200,
Pavir.8KG032300, Pavir.8KG032500, Pavir.8KG032900, Pavir.8KG033000, Pavir.8KG033500, Pavir.8KG034100, Pavir.8KG034500, Pavir.8KG034700, Pavir.8KG035000, Pavir.8KG035100, Pavir.8KG035700, Pavir.8KG036900, Pavir.8KG037800, Pavir.8KG038700, Pavir.8KG040300, Pavir.8KG042600, Pavir.8KG044600, Pavir.8KG044900, Pavir.8KG045100, Pavir.8KG045200, Pavir.8KG045800, Pavir.8KG045900, Pavir.8KG046500, Pavir.8KG047100, Pavir.8KG049000,
Pavir.8KG049100, Pavir.8KG049500, Pavir.8KG049700, Pavir.8KG051100, Pavir.8KG051200, Pavir.8KG051500, Pavir.8KG051700, Pavir.8KG051900, Pavir.8KG052000, Pavir.8KG052200, Pavir.8KG052300, Pavir.8KG052800, Pavir.8KG053600, Pavir.8KG054000, Pavir.8KG054500, Pavir.8KG054600, Pavir.8KG054800, Pavir.8KG055300, Pavir.8KG055400, Pavir.8KG056100, Pavir.8KG056200, Pavir.8KG057300, Pavir.8KG057600, Pavir.8KG057700, Pavir.8KG058800,
Pavir.8KG058900, Pavir.8KG059200, Pavir.8KG060000, Pavir.8KG060100, Pavir.8KG060300, Pavir.8KG060700, Pavir.8KG061500, Pavir.8KG062200, Pavir.8KG062300, Pavir.8KG063100, Pavir.8KG064100, Pavir.8KG064400, Pavir.8KG065600, Pavir.8KG066100, Pavir.8KG066800, Pavir.8KG066900, Pavir.8KG067000, Pavir.8KG067300, Pavir.8KG067400, Pavir.8KG067600, Pavir.8KG068300, Pavir.8KG069300, Pavir.8KG069800, Pavir.8KG070200, Pavir.8KG070400,
Pavir.8KG071300, Pavir.8KG072200, Pavir.8KG072800, Pavir.8KG073000, Pavir.8KG073100, Pavir.8KG074500, Pavir.8KG074800, Pavir.8KG075100, Pavir.8KG076600, Pavir.8KG077100, Pavir.8KG077200, Pavir.8KG077900, Pavir.8KG078400, Pavir.8KG078500, Pavir.8KG078600, Pavir.8KG078700, Pavir.8KG078800, Pavir.8KG079500, Pavir.8KG079600, Pavir.8KG080000, Pavir.8KG080100, Pavir.8KG080200, Pavir.8KG080400, Pavir.8KG080500, Pavir.8KG080900,
Pavir.8KG081000, Pavir.8KG081100, Pavir.8KG082200, Pavir.8KG082300, Pavir.8KG082500, Pavir.8KG082800, Pavir.8KG083600, Pavir.8KG083700, Pavir.8KG083800, Pavir.8KG084100, Pavir.8KG084400, Pavir.8KG084700, Pavir.8KG084800, Pavir.8KG085400, Pavir.8KG086000, Pavir.8KG086100, Pavir.8KG087500, Pavir.8KG087700, Pavir.8KG088400, Pavir.8KG089200, Pavir.8KG090100, Pavir.8KG090200, Pavir.8KG090600, Pavir.8KG090700, Pavir.8KG091700,
Pavir.8KG091800, Pavir.8KG092000, Pavir.8KG092400, Pavir.8KG092700, Pavir.8KG093000, Pavir.8KG094200, Pavir.8KG094600, Pavir.8KG094900, Pavir.8KG095100, Pavir.8KG095600, Pavir.8KG096100, Pavir.8KG096300, Pavir.8KG096500, Pavir.8KG096800, Pavir.8KG097600, Pavir.8KG098100, Pavir.8KG099400, Pavir.8KG099500, Pavir.8KG099600, Pavir.8KG100300, Pavir.8KG100400, Pavir.8KG101400, Pavir.8KG101900, Pavir.8KG102100, Pavir.8KG102400,
Pavir.8KG102800, Pavir.8KG102900, Pavir.8KG103000, Pavir.8KG103200, Pavir.8KG103900, Pavir.8KG104500, Pavir.8KG104600, Pavir.8KG104700, Pavir.8KG104800, Pavir.8KG106200, Pavir.8KG106300, Pavir.8KG107200, Pavir.8KG107600, Pavir.8KG108100, Pavir.8KG109200, Pavir.8KG109300, Pavir.8KG110200, Pavir.8KG110300, Pavir.8KG111100, Pavir.8KG111600, Pavir.8KG112000, Pavir.8KG112600, Pavir.8KG114300, Pavir.8KG116200, Pavir.8KG116500,
Pavir.8KG116800, Pavir.8KG117300, Pavir.8KG118900, Pavir.8KG120300, Pavir.8KG120800, Pavir.8KG121500, Pavir.8KG121900, Pavir.8KG124700, Pavir.8KG124800, Pavir.8KG126000, Pavir.8KG126800, Pavir.8KG127100, Pavir.8KG127200, Pavir.8KG128800, Pavir.8KG128900, Pavir.8KG129300, Pavir.8KG129700, Pavir.8KG130500, Pavir.8KG130800, Pavir.8KG131100, Pavir.8KG132600, Pavir.8KG132700, Pavir.8KG132800, Pavir.8KG134500, Pavir.8KG135000,
Pavir.8KG136000, Pavir.8KG137500, Pavir.8KG138200, Pavir.8KG138800, Pavir.8KG139400, Pavir.8KG139700, Pavir.8KG140100, Pavir.8KG141100, Pavir.8KG141200, Pavir.8KG142800, Pavir.8KG143000, Pavir.8KG144100, Pavir.8KG145300, Pavir.8KG146000, Pavir.8KG146100, Pavir.8KG146200, Pavir.8KG146400, Pavir.8KG146500, Pavir.8KG147100, Pavir.8KG147600, Pavir.8KG147700, Pavir.8KG147800, Pavir.8KG148900, Pavir.8KG149400, Pavir.8KG150000,
Pavir.8KG150500, Pavir.8KG154000, Pavir.8KG154100, Pavir.8KG155400, Pavir.8KG155800, Pavir.8KG156000, Pavir.8KG156100, Pavir.8KG156200, Pavir.8KG156800, Pavir.8KG157600, Pavir.8KG157900, Pavir.8KG158000, Pavir.8KG158100, Pavir.8KG158400, Pavir.8KG159200, Pavir.8KG159300, Pavir.8KG159400, Pavir.8KG159900, Pavir.8KG160200, Pavir.8KG163100, Pavir.8KG164500, Pavir.8KG165000, Pavir.8KG166100, Pavir.8KG167100, Pavir.8KG167200,
Pavir.8KG167600, Pavir.8KG168600, Pavir.8KG169000, Pavir.8KG169100, Pavir.8KG169300, Pavir.8KG169400, Pavir.8KG169700, Pavir.8KG171700, Pavir.8KG172100, Pavir.8KG172400, Pavir.8KG174800, Pavir.8KG174900, Pavir.8KG177100, Pavir.8KG177300, Pavir.8KG177900, Pavir.8KG178500, Pavir.8KG178900, Pavir.8KG179000, Pavir.8KG180500, Pavir.8KG180600, Pavir.8KG180800, Pavir.8KG181000, Pavir.8KG181200, Pavir.8KG181800, Pavir.8KG181900,
Pavir.8KG183000, Pavir.8KG184800, Pavir.8KG185200, Pavir.8KG185600, Pavir.8KG186600, Pavir.8KG186900, Pavir.8KG187600, Pavir.8KG188100, Pavir.8KG189700, Pavir.8KG189800, Pavir.8KG190700, Pavir.8KG191100, Pavir.8KG191300, Pavir.8KG192300, Pavir.8KG192600, Pavir.8KG192900, Pavir.8KG193000, Pavir.8KG193100, Pavir.8KG193200, Pavir.8KG194000, Pavir.8KG194700, Pavir.8KG195600, Pavir.8KG196400, Pavir.8KG197700, Pavir.8KG198000,
Pavir.8KG198300, Pavir.8KG198500, Pavir.8KG199700, Pavir.8KG199800, Pavir.8KG200100, Pavir.8KG200500, Pavir.8KG200600, Pavir.8KG201100, Pavir.8KG201300, Pavir.8KG203300, Pavir.8KG203500, Pavir.8KG204100, Pavir.8KG204600, Pavir.8KG204700, Pavir.8KG205000, Pavir.8KG205300, Pavir.8KG205800, Pavir.8KG209000, Pavir.8KG210000, Pavir.8KG210400, Pavir.8KG210500, Pavir.8KG210900, Pavir.8KG211000, Pavir.8KG212500, Pavir.8KG213500,
Pavir.8KG214800, Pavir.8KG215300, Pavir.8KG215400, Pavir.8KG216700, Pavir.8KG217500, Pavir.8KG217700, Pavir.8KG217800, Pavir.8KG217900, Pavir.8KG218200, Pavir.8KG218500, Pavir.8KG218600, Pavir.8KG218700, Pavir.8KG219100, Pavir.8KG220100, Pavir.8KG220200, Pavir.8KG220400, Pavir.8KG221100, Pavir.8KG221500, Pavir.8KG223700, Pavir.8KG225200, Pavir.8KG225800, Pavir.8KG226700, Pavir.8KG226800, Pavir.8KG227500, Pavir.8KG227700,
Pavir.8KG227800, Pavir.8KG229100, Pavir.8KG229600, Pavir.8KG230000, Pavir.8KG230800, Pavir.8KG231100, Pavir.8KG231900, Pavir.8KG232000, Pavir.8KG232600, Pavir.8KG233200, Pavir.8KG233800, Pavir.8KG233900, Pavir.8KG235100, Pavir.8KG235500, Pavir.8KG235600, Pavir.8KG235900, Pavir.8KG236200, Pavir.8KG236300, Pavir.8KG237800, Pavir.8KG238900, Pavir.8KG240300, Pavir.8KG240600, Pavir.8KG240900, Pavir.8KG241100, Pavir.8KG241200,
Pavir.8KG241600, Pavir.8KG241700, Pavir.8KG243200, Pavir.8KG245100, Pavir.8KG245600, Pavir.8KG246100, Pavir.8KG246300, Pavir.8KG247200, Pavir.8KG248700, Pavir.8KG249800, Pavir.8KG250000, Pavir.8KG250400, Pavir.8KG250500, Pavir.8KG251300, Pavir.8KG251400, Pavir.8KG252000, Pavir.8KG252700, Pavir.8KG252800, Pavir.8KG254400, Pavir.8KG254600, Pavir.8KG255300, Pavir.8KG255800, Pavir.8KG256100, Pavir.8KG256600, Pavir.8KG256800,
Pavir.8KG257600, Pavir.8KG257900, Pavir.8KG258100, Pavir.8KG258300, Pavir.8KG259100, Pavir.8KG259600, Pavir.8KG259900, Pavir.8KG260300, Pavir.8KG260900, Pavir.8KG261300, Pavir.8KG262500, Pavir.8KG262700, Pavir.8KG262900, Pavir.8KG263000, Pavir.8KG263200, Pavir.8KG264100, Pavir.8KG264900, Pavir.8KG267600, Pavir.8KG268600, Pavir.8KG269400, Pavir.8KG269500, Pavir.8KG269700, Pavir.8KG269800, Pavir.8KG269900, Pavir.8KG270000,
Pavir.8KG271100, Pavir.8KG271400, Pavir.8KG271500, Pavir.8KG272800, Pavir.8KG274500, Pavir.8KG274800, Pavir.8KG275400, Pavir.8KG275800, Pavir.8KG277800, Pavir.8KG278100, Pavir.8KG279400, Pavir.8KG279700, Pavir.8KG280100, Pavir.8KG280400, Pavir.8KG280500, Pavir.8KG280700, Pavir.8KG281400, Pavir.8KG281500, Pavir.8KG282600, Pavir.8KG283200, Pavir.8KG283900, Pavir.8KG284300, Pavir.8KG284400, Pavir.8KG284500, Pavir.8KG285000,
Pavir.8KG285100, Pavir.8KG285200, Pavir.8KG287900, Pavir.8KG288000, Pavir.8KG288200, Pavir.8KG288600, Pavir.8KG289500, Pavir.8KG289700, Pavir.8KG289800, Pavir.8KG290000, Pavir.8KG291500, Pavir.8KG291800, Pavir.8KG294400, Pavir.8KG295600, Pavir.8KG296500, Pavir.8KG297500, Pavir.8KG298100, Pavir.8KG298300, Pavir.8KG299400, Pavir.8KG299500, Pavir.8KG299800, Pavir.8KG300100, Pavir.8KG300400, Pavir.8KG300600, Pavir.8KG300800,
Pavir.8KG301800, Pavir.8KG302100, Pavir.8KG302800, Pavir.8KG304100, Pavir.8KG305400, Pavir.8KG305800, Pavir.8KG306300, Pavir.8KG307300, Pavir.8KG307400, Pavir.8KG308200, Pavir.8KG308400, Pavir.8KG308800, Pavir.8KG309500, Pavir.8KG310200, Pavir.8KG310500, Pavir.8KG311100, Pavir.8KG311500, Pavir.8KG311600, Pavir.8KG311800, Pavir.8KG311900, Pavir.8KG312000, Pavir.8KG312300, Pavir.8KG312600, Pavir.8KG312800, Pavir.8KG312900,
Pavir.8KG313400, Pavir.8KG314000, Pavir.8KG314500, Pavir.8KG314900, Pavir.8KG315200, Pavir.8KG315600, Pavir.8KG316300, Pavir.8KG316400, Pavir.8KG317300, Pavir.8KG317800, Pavir.8KG318400, Pavir.8KG320000, Pavir.8KG320100, Pavir.8KG320900, Pavir.8KG321800, Pavir.8KG322500, Pavir.8KG323300, Pavir.8KG323600, Pavir.8KG324000, Pavir.8KG324500, Pavir.8KG325700, Pavir.8KG326100, Pavir.8KG326300, Pavir.8KG326400, Pavir.8KG327100,
Pavir.8KG327600, Pavir.8KG329200, Pavir.8KG329900, Pavir.8KG330100, Pavir.8KG330600, Pavir.8KG331100, Pavir.8KG332500, Pavir.8KG332900, Pavir.8KG333500, Pavir.8KG333900, Pavir.8KG334100, Pavir.8KG334400, Pavir.8KG335400, Pavir.8KG336000, Pavir.8KG336100, Pavir.8KG336400, Pavir.8KG337300, Pavir.8KG337600, Pavir.8KG340200, Pavir.8KG340600, Pavir.8KG341200, Pavir.8KG341900, Pavir.8KG342200, Pavir.8KG343800, Pavir.8KG345100,
Pavir.8KG347200, Pavir.8KG348600, Pavir.8KG350600, Pavir.8KG350700, Pavir.8KG351000, Pavir.8KG351200, Pavir.8KG351300, Pavir.8KG351400, Pavir.8KG352300, Pavir.8KG352600, Pavir.8KG353100, Pavir.8KG353300, Pavir.8KG353900, Pavir.8KG354200, Pavir.8KG354600, Pavir.8KG355400, Pavir.8KG355500, Pavir.8KG358100, Pavir.8KG358400, Pavir.8KG359100, Pavir.8KG359200, Pavir.8KG361300, Pavir.8KG362000, Pavir.8KG362100, Pavir.8KG362200,
Pavir.8KG362600, Pavir.8KG363100, Pavir.8KG363400, Pavir.8KG363500, Pavir.8KG363800, Pavir.8KG364300, Pavir.8KG364600, Pavir.8KG364700, Pavir.8KG364800, Pavir.8KG365200, Pavir.8KG365400, Pavir.8KG365500, Pavir.8KG366100, Pavir.8KG366200, Pavir.8KG366900, Pavir.8KG367100, Pavir.8KG367500, Pavir.8KG367800, Pavir.8KG368100, Pavir.8KG368900, Pavir.8KG369000, Pavir.8KG369300, Pavir.8KG370300, Pavir.8KG371000, Pavir.8KG371100,
Pavir.8KG371200, Pavir.8KG371800, Pavir.8KG373000, Pavir.8KG373200, Pavir.8KG373300, Pavir.8KG373500, Pavir.8KG375300, Pavir.8KG376400, Pavir.8KG376500, Pavir.8KG376600, Pavir.8KG376700, Pavir.8KG376900, Pavir.8KG377400, Pavir.8KG377600, Pavir.8KG377900, Pavir.8KG378300, Pavir.8KG378600, Pavir.8KG380100, Pavir.8KG380300, Pavir.8KG380500, Pavir.8KG380600, Pavir.8KG380800, Pavir.8KG381100, Pavir.8KG381200, Pavir.8KG381700,
Pavir.8KG381900, Pavir.8KG382200, Pavir.8KG383100, Pavir.8KG384400, Pavir.8KG384800, Pavir.8KG385000, Pavir.8KG385300, Pavir.8KG385400, Pavir.8KG386400, Pavir.8KG386500, Pavir.8KG386700, Pavir.8KG386900, Pavir.8KG387100, Pavir.8KG387200, Pavir.8KG387600, Pavir.8KG388500, Pavir.8KG388900, Pavir.8KG389300, Pavir.8KG390000, Pavir.8KG390200, Pavir.8KG390900, Pavir.8KG391700, Pavir.8KG391800, Pavir.8KG392400, Pavir.8KG394600,
Pavir.8KG395200, Pavir.8KG395600, Pavir.8KG395700, Pavir.8KG395800, Pavir.8KG395900, Pavir.8KG396300, Pavir.8KG396700, Pavir.8KG397000, Pavir.8KG397100, Pavir.8KG397800, Pavir.8KG399200, Pavir.8KG399700, Pavir.8KG399800, Pavir.8KG400100, Pavir.8NG000200, Pavir.8NG003100, Pavir.8NG003900, Pavir.8NG004100, Pavir.8NG004200, Pavir.8NG006200, Pavir.8NG006300, Pavir.8NG007000, Pavir.8NG007100, Pavir.8NG007300, Pavir.8NG008700,
Pavir.8NG008900, Pavir.8NG009100, Pavir.8NG009600, Pavir.8NG009800, Pavir.8NG009900, Pavir.8NG010200, Pavir.8NG011100, Pavir.8NG011300, Pavir.8NG011500, Pavir.8NG012700, Pavir.8NG014700, Pavir.8NG014800, Pavir.8NG015200, Pavir.8NG016200, Pavir.8NG016400, Pavir.8NG016600, Pavir.8NG017700, Pavir.8NG017800, Pavir.8NG018800, Pavir.8NG019700, Pavir.8NG019900, Pavir.8NG020000, Pavir.8NG020100, Pavir.8NG020900, Pavir.8NG021300,
Pavir.8NG021400, Pavir.8NG021500, Pavir.8NG021700, Pavir.8NG021800, Pavir.8NG022200, Pavir.8NG022500, Pavir.8NG023100, Pavir.8NG023300, Pavir.8NG023900, Pavir.8NG024700, Pavir.8NG025300, Pavir.8NG025400, Pavir.8NG025500, Pavir.8NG025700, Pavir.8NG025800, Pavir.8NG026200, Pavir.8NG026600, Pavir.8NG027500, Pavir.8NG027600, Pavir.8NG029600, Pavir.8NG030000, Pavir.8NG030300, Pavir.8NG032100, Pavir.8NG032800, Pavir.8NG033000,
Pavir.8NG033700, Pavir.8NG033900, Pavir.8NG034100, Pavir.8NG034400, Pavir.8NG034700, Pavir.8NG035000, Pavir.8NG036900, Pavir.8NG037000, Pavir.8NG037900, Pavir.8NG039400, Pavir.8NG041000, Pavir.8NG042700, Pavir.8NG043100, Pavir.8NG043500, Pavir.8NG043600, Pavir.8NG043700, Pavir.8NG044300, Pavir.8NG044500, Pavir.8NG044600, Pavir.8NG044900, Pavir.8NG045700, Pavir.8NG045800, Pavir.8NG046100, Pavir.8NG046200, Pavir.8NG046300,
Pavir.8NG047500, Pavir.8NG048400, Pavir.8NG049200, Pavir.8NG050300, Pavir.8NG050600, Pavir.8NG051100, Pavir.8NG052800, Pavir.8NG052900, Pavir.8NG053100, Pavir.8NG053200, Pavir.8NG054300, Pavir.8NG054400, Pavir.8NG054800, Pavir.8NG056400, Pavir.8NG057000, Pavir.8NG057200, Pavir.8NG057300, Pavir.8NG058500, Pavir.8NG058600, Pavir.8NG059200, Pavir.8NG059800, Pavir.8NG059900, Pavir.8NG060400, Pavir.8NG060700, Pavir.8NG061100,
Pavir.8NG061200, Pavir.8NG061700, Pavir.8NG061800, Pavir.8NG062700, Pavir.8NG063300, Pavir.8NG063500, Pavir.8NG064000, Pavir.8NG064400, Pavir.8NG065800, Pavir.8NG066200, Pavir.8NG066900, Pavir.8NG067600, Pavir.8NG067700, Pavir.8NG067800, Pavir.8NG067900, Pavir.8NG068200, Pavir.8NG068300, Pavir.8NG069900, Pavir.8NG070500, Pavir.8NG070800, Pavir.8NG071700, Pavir.8NG072000, Pavir.8NG072700, Pavir.8NG072800, Pavir.8NG073000,
Pavir.8NG073300, Pavir.8NG073800, Pavir.8NG073900, Pavir.8NG074200, Pavir.8NG074700, Pavir.8NG075600, Pavir.8NG075700, Pavir.8NG075900, Pavir.8NG076200, Pavir.8NG076700, Pavir.8NG078400, Pavir.8NG080100, Pavir.8NG080600, Pavir.8NG080700, Pavir.8NG080800, Pavir.8NG082200, Pavir.8NG082800, Pavir.8NG083100, Pavir.8NG083300, Pavir.8NG083600, Pavir.8NG083800, Pavir.8NG085400, Pavir.8NG085600, Pavir.8NG087400, Pavir.8NG087500,
Pavir.8NG089700, Pavir.8NG089900, Pavir.8NG090600, Pavir.8NG091100, Pavir.8NG091600, Pavir.8NG092400, Pavir.8NG092600, Pavir.8NG092700, Pavir.8NG093000, Pavir.8NG093100, Pavir.8NG093200, Pavir.8NG093900, Pavir.8NG094400, Pavir.8NG094800, Pavir.8NG095900, Pavir.8NG096000, Pavir.8NG096200, Pavir.8NG096600, Pavir.8NG096700, Pavir.8NG098200, Pavir.8NG098500, Pavir.8NG099100, Pavir.8NG099300, Pavir.8NG099600, Pavir.8NG099700,
Pavir.8NG103000, Pavir.8NG103400, Pavir.8NG103500, Pavir.8NG104700, Pavir.8NG107000, Pavir.8NG109000, Pavir.8NG109700, Pavir.8NG110300, Pavir.8NG111000, Pavir.8NG111600, Pavir.8NG112000, Pavir.8NG112600, Pavir.8NG112700, Pavir.8NG113100, Pavir.8NG113400, Pavir.8NG114200, Pavir.8NG114500, Pavir.8NG115600, Pavir.8NG115700, Pavir.8NG115800, Pavir.8NG116400, Pavir.8NG116900, Pavir.8NG118000, Pavir.8NG118200, Pavir.8NG118300,
Pavir.8NG118700, Pavir.8NG119500, Pavir.8NG120300, Pavir.8NG120400, Pavir.8NG120900, Pavir.8NG121900, Pavir.8NG123400, Pavir.8NG123600, Pavir.8NG125000, Pavir.8NG125200, Pavir.8NG125900, Pavir.8NG126200, Pavir.8NG127500, Pavir.8NG127900, Pavir.8NG128500, Pavir.8NG129000, Pavir.8NG129100, Pavir.8NG129400, Pavir.8NG129500, Pavir.8NG129700, Pavir.8NG130200, Pavir.8NG130400, Pavir.8NG131100, Pavir.8NG132800, Pavir.8NG132900,
Pavir.8NG133000, Pavir.8NG134600, Pavir.8NG135900, Pavir.8NG136200, Pavir.8NG136300, Pavir.8NG136700, Pavir.8NG137200, Pavir.8NG139400, Pavir.8NG139700, Pavir.8NG140100, Pavir.8NG140900, Pavir.8NG141900, Pavir.8NG142100, Pavir.8NG143100, Pavir.8NG143400, Pavir.8NG143500, Pavir.8NG143900, Pavir.8NG144000, Pavir.8NG147100, Pavir.8NG147500, Pavir.8NG148200, Pavir.8NG149200, Pavir.8NG149400, Pavir.8NG149700, Pavir.8NG150000,
Pavir.8NG150800, Pavir.8NG151200, Pavir.8NG152000, Pavir.8NG152200, Pavir.8NG152300, Pavir.8NG152400, Pavir.8NG152800, Pavir.8NG153000, Pavir.8NG153200, Pavir.8NG153700, Pavir.8NG155900, Pavir.8NG156800, Pavir.8NG157400, Pavir.8NG158800, Pavir.8NG160400, Pavir.8NG161700, Pavir.8NG161800, Pavir.8NG164500, Pavir.8NG164900, Pavir.8NG165000, Pavir.8NG165200, Pavir.8NG166700, Pavir.8NG167100, Pavir.8NG167200, Pavir.8NG168200,
Pavir.8NG169400, Pavir.8NG170100, Pavir.8NG171400, Pavir.8NG172100, Pavir.8NG172800, Pavir.8NG175100, Pavir.8NG175300, Pavir.8NG178200, Pavir.8NG179000, Pavir.8NG180500, Pavir.8NG181300, Pavir.8NG182100, Pavir.8NG182300, Pavir.8NG183100, Pavir.8NG183200, Pavir.8NG183700, Pavir.8NG184900, Pavir.8NG187100, Pavir.8NG187400, Pavir.8NG187700, Pavir.8NG189500, Pavir.8NG189600, Pavir.8NG190300, Pavir.8NG190600, Pavir.8NG191200,
Pavir.8NG191400, Pavir.8NG191700, Pavir.8NG192800, Pavir.8NG193700, Pavir.8NG194500, Pavir.8NG196000, Pavir.8NG196500, Pavir.8NG197800, Pavir.8NG197900, Pavir.8NG198900, Pavir.8NG200700, Pavir.8NG201100, Pavir.8NG202700, Pavir.8NG203300, Pavir.8NG204000, Pavir.8NG204100, Pavir.8NG204400, Pavir.8NG205100, Pavir.8NG205700, Pavir.8NG205800, Pavir.8NG206000, Pavir.8NG207300, Pavir.8NG207500, Pavir.8NG207700, Pavir.8NG207800,
Pavir.8NG208300, Pavir.8NG209600, Pavir.8NG209800, Pavir.8NG212400, Pavir.8NG213600, Pavir.8NG214200, Pavir.8NG214300, Pavir.8NG215500, Pavir.8NG215600, Pavir.8NG216400, Pavir.8NG216500, Pavir.8NG216700, Pavir.8NG217000, Pavir.8NG217400, Pavir.8NG217600, Pavir.8NG218100, Pavir.8NG218400, Pavir.8NG218900, Pavir.8NG219200, Pavir.8NG219900, Pavir.8NG222000, Pavir.8NG222300, Pavir.8NG222500, Pavir.8NG222900, Pavir.8NG223300,
Pavir.8NG223900, Pavir.8NG224300, Pavir.8NG224900, Pavir.8NG225900, Pavir.8NG226000, Pavir.8NG226400, Pavir.8NG227700, Pavir.8NG228100, Pavir.8NG228300, Pavir.8NG230300, Pavir.8NG231000, Pavir.8NG231100, Pavir.8NG231600, Pavir.8NG232500, Pavir.8NG233000, Pavir.8NG234800, Pavir.8NG234900, Pavir.8NG235600, Pavir.8NG236100, Pavir.8NG236200, Pavir.8NG236500, Pavir.8NG237000, Pavir.8NG237100, Pavir.8NG237200, Pavir.8NG237300,
Pavir.8NG237700, Pavir.8NG237800, Pavir.8NG237900, Pavir.8NG239100, Pavir.8NG239600, Pavir.8NG239800, Pavir.8NG240300, Pavir.8NG241200, Pavir.8NG241900, Pavir.8NG242800, Pavir.8NG243800, Pavir.8NG244500, Pavir.8NG244700, Pavir.8NG244800, Pavir.8NG244900, Pavir.8NG247400, Pavir.8NG248300, Pavir.8NG248500, Pavir.8NG248700, Pavir.8NG249400, Pavir.8NG249600, Pavir.8NG249800, Pavir.8NG250100, Pavir.8NG250200, Pavir.8NG250400,
Pavir.8NG251700, Pavir.8NG251800, Pavir.8NG254200, Pavir.8NG254700, Pavir.8NG254800, Pavir.8NG257700, Pavir.8NG257900, Pavir.8NG259900, Pavir.8NG260600, Pavir.8NG261600, Pavir.8NG262100, Pavir.8NG262200, Pavir.8NG264100, Pavir.8NG264300, Pavir.8NG264400, Pavir.8NG264700, Pavir.8NG266700, Pavir.8NG267300, Pavir.8NG267600, Pavir.8NG268200, Pavir.8NG269800, Pavir.8NG271400, Pavir.8NG271600, Pavir.8NG271700, Pavir.8NG272200,
Pavir.8NG272500, Pavir.8NG273000, Pavir.8NG273500, Pavir.8NG273600, Pavir.8NG273700, Pavir.8NG273800, Pavir.8NG273900, Pavir.8NG274900, Pavir.8NG275100, Pavir.8NG275800, Pavir.8NG275900, Pavir.8NG277400, Pavir.8NG277800, Pavir.8NG278100, Pavir.8NG279300, Pavir.8NG279400, Pavir.8NG279700, Pavir.8NG280100, Pavir.8NG280600, Pavir.8NG281700, Pavir.8NG281800, Pavir.8NG282000, Pavir.8NG283200, Pavir.8NG283500, Pavir.8NG283900,
Pavir.8NG284500, Pavir.8NG285100, Pavir.8NG285400, Pavir.8NG286900, Pavir.8NG293200, Pavir.8NG294500, Pavir.8NG294900, Pavir.8NG295000, Pavir.8NG295900, Pavir.8NG297600, Pavir.8NG298000, Pavir.8NG298300, Pavir.8NG298400, Pavir.8NG300300, Pavir.8NG300500, Pavir.8NG303600, Pavir.8NG304700, Pavir.8NG304800, Pavir.8NG304900, Pavir.8NG305500, Pavir.8NG305900, Pavir.8NG306400, Pavir.8NG307800, Pavir.8NG308100, Pavir.8NG308200

Regulon: Pavir.2NG085000 targets
